Pathway: Glycerolipid metabolism - Brevundimonas staleyi
KEGG pathway bsta00561
Organism: Brevundimonas staleyi (Prokaryotes > Bacteria > Alphaproteobacteria > Brevundimonas)
The steps and any description are KEGG's general ones. This genome's genes are matched to them by orthology.
Class: Metabolism > Lipid metabolism

## Reactions
- 1-Acyl-sn-glycerol 3-phosphate => Phosphatidate. Phosphatidate + CoA <=> 1-Acyl-sn-glycerol 3-phosphate + Acyl-CoA (R02241, EC 2.3.1.51). Catalysed by 1-acyl-sn-glycerol-3-phosphate acyltransferase: ACETK8_09755, ACETK8_19500.
- UDP-glucose => UDP-6-sulfoquinovose. UDP-glucose + Sulfite <=> UDP-6-sulfoquinovose + H2O (R05775, EC 3.13.1.1). Catalysed by UDP-sulfoquinovose synthase: ACETK8_01900.
- Glycerol => sn-Glycerol 3-phosphate. ATP + Glycerol <=> ADP + sn-Glycerol 3-phosphate (R00847, EC 2.7.1.30). Catalysed by glycerol kinase: glpK (ACETK8_02710).
- Acyl phosphate + sn-Glycerol 3-phosphate => 1-Acyl-sn-glycerol 3-phosphate. Acyl phosphate + sn-Glycerol 3-phosphate <=> 1-Acyl-sn-glycerol 3-phosphate + Orthophosphate (R12241, EC 2.3.1.275). Catalysed by acyl phosphate:glycerol-3-phosphate acyltransferase: plsY (ACETK8_13830).
- 1,2-Diacyl-sn-glycerol => 1,2-Diacyl-3-alpha-D-glucosyl-sn-glycerol. UDP-glucose + 1,2-Diacyl-sn-glycerol <=> UDP + 1,2-Diacyl-3-alpha-D-glucosyl-sn-glycerol (R10850, EC 2.4.1.337). Catalysed by 1,2-diacylglycerol 3-alpha-glucosyltransferase/glucuronosyltransferase: ACETK8_04285.
- D-Glycerate => 3-Phospho-D-glycerate. ATP + D-Glycerate <=> ADP + 3-Phospho-D-glycerate (R01514, EC 2.7.1.31). Catalysed by D-glycerate 3-kinase: ACETK8_01680.
- Glycerol <=> D-Glyceraldehyde. Glycerol + NADP+ <=> D-Glyceraldehyde + NADPH + H+ (R01041, EC 1.1.1.2). Catalysed by alcohol dehydrogenase (NADP+): ACETK8_12920.
- Acyl-[acyl-carrier protein] => Acyl phosphate. Acyl-[acyl-carrier protein] + Orthophosphate <=> Acyl phosphate + Acyl-carrier protein (R12240, EC 2.3.1.274). Catalysed by phosphate acyltransferase: plsX (ACETK8_10385).
